Molybdopterin biosynthesis in Stappia indica

Class: Cofactor biosynthesis. Proteins placed by automatic annotation (unreviewed entries).

Member: molybdopterin synthase (EC 2.8.1.12). Genes: SAMN05421512_101381 (A0A285R8I5)
  2 [molybdopterin-synthase sulfur-carrier protein]-C-terminal-Gly-aminoethanethioate + cyclic pyranopterin phosphate + H2O = molybdopterin + 2 [molybdopterin-synthase sulfur-carrier protein]-C-terminal Gly-Gly + 2 H(+) [RHEA:26333]
Member: molybdopterin molybdotransferase (EC 2.10.1.1). Genes: SAMN05421512_10480 (A0A285S724), SAMN05421512_104366 (A0A285SAB1)
  adenylyl-molybdopterin + molybdate = Mo-molybdopterin + AMP + H(+) [RHEA:35047]
Member: GTP 3',8-cyclase (EC 4.1.99.22). Genes: moaA (SAMN05421512_104339, A0A285S9C4)
  GTP + AH2 + S-adenosyl-L-methionine = (8S)-3',8-cyclo-7,8-dihydroguanosine 5'-triphosphate + 5'-deoxyadenosine + L-methionine + A + H(+) [RHEA:49576]
Member: cyclic pyranopterin monophosphate synthase (EC 4.6.1.17). Genes: moaC (SAMN05421512_10481, A0A285S751)
  (8S)-3',8-cyclo-7,8-dihydroguanosine 5'-triphosphate = cyclic pyranopterin phosphate + diphosphate [RHEA:49580]
Other members. Genes: SAMN05421512_106107 (A0A285SNM6)
